Base excision repair - Aspergillus clavatus
KEGG pathway act03410
Organism: Aspergillus clavatus (Eukaryotes > Fungi > Ascomycetes > Eurotiomycetes)
The steps and any description are KEGG's general ones. This genome's genes are matched to them by orthology.
Class: Genetic Information Processing > Replication and repair

## Genes
ACLA_007020: 8-oxoguanine DNA glycosylase [K03660; EC 3.2.2.-, 4.2.99.18]
ACLA_094430: DNA repair protein, putative [K10773; EC 3.2.2.-, 4.2.99.18]
ACLA_068170: uracil DNA N-glycosylase, putative [K03648; EC 3.2.2.27]
ACLA_086590: uracil DNA glycosylase superfamily protein [K20813; EC 3.2.2.29]
ACLA_082550: DNA (apurinic or apyrimidinic site) lyase, endon uclease [K10771; EC 3.1.11.2]
ACLA_088600: polynucleotide kinase- 3'-phosphatase [K08073; EC 3.1.3.32, 2.7.1.78]
ACLA_070030: tyrosyl-DNA phosphodiesterase, putative [K10862; EC 3.1.4.-]
ACLA_010570: poly(ADP)-ribose polymerase PARP, putative [K28005; EC 2.4.2.30]
ACLA_075090: hypothetical protein [K10863; EC 3.6.1.70, 3.6.1.71, 3.6.1.72]
ACLA_015680: DNA polymerase gamma [K02332; EC 2.7.7.7]
ACLA_075510: DNA polymerase delta large chain [K02327; EC 2.7.7.7]
ACLA_047340: DNA polymerase delta subunit 2, putative [K02328]
ACLA_075620: hypothetical protein [K03504]
ACLA_084290: DNA polymerase delta subunit 4, putative [K03505]
ACLA_037330: DNA polymerase epsilon, catalytic subunit A/POL2, putative [K02324; EC 2.7.7.7]
ACLA_068130: DNA polymerase epsilon subunit B, putative [K02325; EC 2.7.7.7]
ACLA_029740: proliferating cell nuclear antigen [K04802]
ACLA_071100: chromosome transmission fidelity factor [K10754]
